A KEGG organism pathway
Organism: Buchananella felis (Prokaryotes > Bacteria > Actinomycetota > Buchananella)
Projected from a reference pathway through KEGG orthologs, so not all of it need apply to this organism.
Only part of this genome's gene assignments is listed here.

[Reaction sequence 1 (genes listed for only part of it)]
Step 1: L-Glutamate => L-Glutamyl 5-phosphate. ATP + L-Glutamate <=> ADP + L-Glutamyl 5-phosphate (R00239, EC 2.7.2.11). Catalysed by glutamate 5-kinase: proB (ABYF36_07740).
Step 2: L-Glutamyl 5-phosphate => L-Glutamate 5-semialdehyde. Reaction R03313.
Step 3: L-Glutamate 5-semialdehyde <=> (S)-1-Pyrroline-5-carboxylate. L-Glutamate 5-semialdehyde <=> (S)-1-Pyrroline-5-carboxylate + H2O (R03314). Non-enzymatic.
Step 4: (S)-1-Pyrroline-5-carboxylate <=> L-Proline. L-Proline + NADP+ <=> (S)-1-Pyrroline-5-carboxylate + NADPH + H+ (R01251, EC 1.5.1.2). Catalysed by pyrroline-5-carboxylate reductase: proC (ABYF36_00755).

[Further reactions]
  (S)-1-Pyrroline-5-carboxylate <=> L-Proline. L-Proline + NAD+ <=> (S)-1-Pyrroline-5-carboxylate + NADH + H+ (R01248, EC 1.5.1.2). Catalysed by pyrroline-5-carboxylate reductase: proC.
  L-1-Pyrroline-3-hydroxy-5-carboxylate => Hydroxyproline. Hydroxyproline + NAD+ <=> L-1-Pyrroline-3-hydroxy-5-carboxylate + NADH + H+ (R03291, EC 1.5.1.2). Catalysed by pyrroline-5-carboxylate reductase: proC.
  L-1-Pyrroline-3-hydroxy-5-carboxylate => Hydroxyproline. Hydroxyproline + NADP+ <=> L-1-Pyrroline-3-hydroxy-5-carboxylate + NADPH + H+ (R03293, EC 1.5.1.2). Catalysed by pyrroline-5-carboxylate reductase: proC.

The pathway described above: Arginine and proline metabolism - Buchananella felis
KEGG pathway bfy00330
Class: Metabolism > Amino acid metabolism

[Modules complete in this genome]
  Proline biosynthesis, glutamate => proline (M00015)
